Organism: Zostera marina
Source: MapMan bin assignment (PLAZA 5.0)

Genes assigned to this bin (2):
- Zosma01g32280
- Zosma03g17460

MapMan bin: Protein translocation > endoplasmic reticulum > co-translational insertion system > Sec61 subcomplex > subunit alpha
Identifier: 23.3.1.3.1
Parent bin: Protein translocation > endoplasmic reticulum > co-translational insertion system > Sec61 subcomplex
